Gluconeogenesis in Dysosmobacter welbionis J115

Genome GCF_005121165.3 (Clostridia); 2 of 6 orthologous groups present.

- PpsA, Phosphoenolpyruvate synthase/pyruvate phosphate dikinase (COG0574; EC 2.7.9.1;EC 2.7.9.2): EIO64_RS10125 (WP_021751206.1, 876 aa)
- PckA, Phosphoenolpyruvate carboxykinase, ATP-dependent (COG1866; EC 4.1.1.49): EIO64_RS15125 (WP_136891561.1, 535 aa)
Not found in this genome: PckG (COG1274), Fbp (COG0158), FbpC (COG3855), SuhB (COG0483)
